Organism: Setaria viridis. Proteins placed by automatic annotation (unreviewed entries).

Other members. Genes: SEVIR_9G033400v2 (A0A4U6SRP8), SEVIR_5G043200v2 (A0A4U6UEP7)

Pathway: protein neddylation (protein modification) in Setaria viridis.
